Organism: Homo sapiens
Evidence: text mining, prediction, high-throughput screens or automatic expansion of pathway diagrams; not curated as such by hand

Text-mined or predicted regulation:
1. Transcription factors without a cited paper, each regulates transcription of [this gene product]: CEBPA, E2F4, GATA2, STAT1 [PAZAR, DoRothEA confidence D]

Intercellular roles and location: intracellular, transmembrane

Target: TMEM38A
Identifier: Q9H6F2
Protein name: Trimeric intracellular cation channel type A